Pathway: Exopolysaccharide biosynthesis - Hymenobacter cellulosivorans
KEGG pathway hcf00543
Organism: Hymenobacter cellulosivorans (Prokaryotes > Bacteria > Bacteroidota > Hymenobacter)
Derived from the reference map by orthology, which does not show that the pathway is active here.
Only part of this genome's gene assignments is listed here.
Class: Metabolism > Glycan biosynthesis and metabolism

## Genes
* MUN80_10425: serine acetyltransferase [K00640; EC 2.3.1.30]
